# Valine, leucine and isoleucine biosynthesis - Hetaerina americana (American ruby spot damselfly)
KEGG pathway hamr00290
Organism: Hetaerina americana (American ruby spot damselfly) (Eukaryotes > Animals > Insects > other Insecta)
The steps and any description are KEGG's general ones. This genome's genes are matched to them by orthology.
Class: Metabolism > Amino acid metabolism

## Reactions
  3-Methyl-2-oxobutanoic acid => L-Valine. L-Valine + 2-Oxoglutarate <=> 3-Methyl-2-oxobutanoic acid + L-Glutamate (R01214, EC 2.6.1.42). Catalysed by branched-chain amino acid aminotransferase: Bcat (139698164).
  (S)-3-Methyl-2-oxopentanoic acid => L-Isoleucine. L-Isoleucine + 2-Oxoglutarate <=> (S)-3-Methyl-2-oxopentanoic acid + L-Glutamate (R02199, EC 2.6.1.42). Catalysed by branched-chain amino acid aminotransferase: Bcat.
  L-Threonine => 2-Oxobutanoate. L-Threonine <=> 2-Oxobutanoate + Ammonia (R00996, EC 4.3.1.19). Catalysed by threonine dehydratase: Srr (139685858).
  L-Leucine <=> 4-Methyl-2-oxopentanoate. L-Leucine + 2-Oxoglutarate <=> 4-Methyl-2-oxopentanoate + L-Glutamate (R01090, EC 2.6.1.42). Catalysed by branched-chain amino acid aminotransferase: Bcat.
